# Cell wall organisation > cell wall proteins > hydroxyproline-rich glycoprotein activities > extensin activities

Organism: Micromonas commoda
Source: MapMan bin assignment (PLAZA 5.0)

Cell wall organisation > cell wall proteins > hydroxyproline-rich glycoprotein activities > extensin activities > extensin glycosylation (7):
MCO03G447 MCO04G331 MCO06G136 MCO09G484 MCO11G608 MCO14G429 MCO14G449

Identifier: 21.4.1.3
Parent bin: Cell wall organisation > cell wall proteins > hydroxyproline-rich glycoprotein activities
Child terms with annotated genes: Cell wall organisation > cell wall proteins > hydroxyproline-rich glycoprotein activities > extensin activities > extensin glycosylation (7)
